Roseitalea-porphyridii (paromita98/RECONSTRUCTION-OF-GENOME-SCALE-METABOLIC-MODEL): L-proline biosynthesis III
Organism: Roseitalea porphyridii
8 reactions.

1. L-Ornithine:2-oxo-acid aminotransferase (rxn00467_c0), EC 2.6.1.13
   2-Oxoglutarate + Ornithine <=> L-Glutamate + L-Glutamate5-semialdehyde  (cytosol)

2. L-glutamate 5-semialdehyde dehydratase (spontaneous) (rxn02374_c0)
   L-Glutamate5-semialdehyde => H2O + H+ + 1-Pyrroline-5-carboxylate  (cytosol)

3. L-Proline:NAD+ 5-oxidoreductase (rxn00929_c0), EC 1.5.1.2
   2 H+ + NADH + 1-Pyrroline-5-carboxylate => NAD + L-Proline  (cytosol)

4. proline oxidase (rxn13741_c0), EC 1.5.1.2
   L-Proline + Ubiquinone-8 => H+ + 1-Pyrroline-5-carboxylate + Ubiquinol-8  (cytosol)

5. L-Proline:NADP+ 5-oxidoreductase (rxn00931_c0), EC 1.5.1.2
   2 H+ + NADPH + 1-Pyrroline-5-carboxylate => NADP + L-Proline  (cytosol)

6. L-ornithine:2-oxoglutarate aminotransferase (rxn00468_c0), EC 2.6.1.13
   2-Oxoglutarate + Ornithine => H2O + H+ + L-Glutamate + 3,4-Dihydro-2H-Pyrrole-2-carboxylate  (cytosol)

7. trans-4-Hydroxy-L-proline:NAD+ 5-oxidoreductase (rxn02356_c0), EC 1.5.1.2
   NAD + trans-4-Hydroxy-L-proline => 2 H+ + NADH + 3-Hydroxy-L-1-pyrroline-5-carboxylate  (cytosol)

8. trans-4-Hydroxy-L-proline:NADP+ 5-oxidoreductase (rxn02358_c0), EC 1.5.1.2
   NADP + trans-4-Hydroxy-L-proline => 2 H+ + NADPH + 3-Hydroxy-L-1-pyrroline-5-carboxylate  (cytosol)